# Kalax.0015s0109 targets

Organism: Kalanchoe marnieriana
Source: PlantRegMap
Method: promoter scan with the factor's binding motif, no further support

Genes with the motif in their promoter (627):
Kalax.0001s0035, Kalax.0001s0054, Kalax.0001s0116, Kalax.0002s0020, Kalax.0002s0072, Kalax.0002s0265, Kalax.0002s0282, Kalax.0002s0302, Kalax.0002s0304, Kalax.0003s0017, Kalax.0003s0018, Kalax.0003s0064, Kalax.0003s0094, Kalax.0003s0143, Kalax.0003s0172, Kalax.0003s0256, Kalax.0003s0291, Kalax.0003s0292, Kalax.0003s0298, Kalax.0004s0032, Kalax.0004s0071, Kalax.0004s0119, Kalax.0004s0179, Kalax.0004s0227, Kalax.0004s0263,
Kalax.0004s0304, Kalax.0005s0047, Kalax.0005s0090, Kalax.0005s0117, Kalax.0005s0160, Kalax.0005s0188, Kalax.0005s0221, Kalax.0005s0260, Kalax.0005s0272, Kalax.0006s0090, Kalax.0006s0192, Kalax.0006s0217, Kalax.0006s0279, Kalax.0007s0148, Kalax.0008s0066, Kalax.0008s0111, Kalax.0008s0174, Kalax.0008s0212, Kalax.0009s0054, Kalax.0009s0126, Kalax.0009s0211, Kalax.0010s0087, Kalax.0012s0082, Kalax.0012s0083, Kalax.0013s0089,
Kalax.0013s0111, Kalax.0014s0026, Kalax.0014s0118, Kalax.0014s0159, Kalax.0015s0129, Kalax.0015s0181, Kalax.0016s0028, Kalax.0016s0039, Kalax.0016s0068, Kalax.0017s0165, Kalax.0017s0212, Kalax.0017s0222, Kalax.0018s0107, Kalax.0018s0162, Kalax.0018s0175, Kalax.0020s0040, Kalax.0020s0183, Kalax.0021s0023, Kalax.0022s0136, Kalax.0022s0212, Kalax.0023s0123, Kalax.0024s0034, Kalax.0024s0102, Kalax.0025s0129, Kalax.0025s0131,
Kalax.0026s0142, Kalax.0026s0179, Kalax.0028s0055, Kalax.0028s0056, Kalax.0028s0103, Kalax.0028s0119, Kalax.0028s0143, Kalax.0028s0173, Kalax.0029s0121, Kalax.0029s0129, Kalax.0030s0026, Kalax.0030s0050, Kalax.0031s0017, Kalax.0032s0087, Kalax.0032s0109, Kalax.0033s0069, Kalax.0033s0120, Kalax.0033s0136, Kalax.0034s0061, Kalax.0034s0062, Kalax.0034s0096, Kalax.0035s0006, Kalax.0035s0028, Kalax.0035s0060, Kalax.0035s0062,
Kalax.0036s0034, Kalax.0036s0070, Kalax.0036s0101, Kalax.0036s0106, Kalax.0037s0019, Kalax.0037s0063, Kalax.0037s0071, Kalax.0038s0024, Kalax.0038s0050, Kalax.0038s0166, Kalax.0039s0093, Kalax.0039s0116, Kalax.0039s0163, Kalax.0039s0164, Kalax.0040s0055, Kalax.0041s0038, Kalax.0041s0060, Kalax.0041s0089, Kalax.0041s0106, Kalax.0041s0125, Kalax.0042s0018, Kalax.0042s0043, Kalax.0042s0047, Kalax.0042s0087, Kalax.0042s0123,
Kalax.0043s0029, Kalax.0043s0119, Kalax.0045s0011, Kalax.0045s0077, Kalax.0045s0133, Kalax.0046s0100, Kalax.0047s0040, Kalax.0047s0057, Kalax.0048s0005, Kalax.0049s0026, Kalax.0049s0030, Kalax.0049s0126, Kalax.0050s0034, Kalax.0051s0036, Kalax.0051s0064, Kalax.0052s0021, Kalax.0052s0044, Kalax.0052s0045, Kalax.0052s0113, Kalax.0055s0005, Kalax.0055s0056, Kalax.0056s0009, Kalax.0056s0120, Kalax.0057s0031, Kalax.0057s0032,
Kalax.0057s0070, Kalax.0057s0080, Kalax.0058s0006, Kalax.0059s0058, Kalax.0060s0042, Kalax.0060s0105, Kalax.0061s0011, Kalax.0061s0042, Kalax.0062s0016, Kalax.0064s0076, Kalax.0064s0123, Kalax.0066s0022, Kalax.0066s0064, Kalax.0066s0082, Kalax.0067s0096, Kalax.0068s0076, Kalax.0070s0013, Kalax.0073s0022, Kalax.0073s0051, Kalax.0073s0058, Kalax.0073s0074, Kalax.0074s0057, Kalax.0074s0066, Kalax.0076s0041, Kalax.0078s0031,
Kalax.0080s0052, Kalax.0081s0061, Kalax.0081s0104, Kalax.0083s0048, Kalax.0085s0009, Kalax.0085s0041, Kalax.0086s0011, Kalax.0088s0012, Kalax.0088s0046, Kalax.0088s0078, Kalax.0089s0032, Kalax.0091s0019, Kalax.0091s0111, Kalax.0095s0022, Kalax.0095s0029, Kalax.0095s0030, Kalax.0097s0023, Kalax.0097s0024, Kalax.0099s0014, Kalax.0101s0052, Kalax.0102s0009, Kalax.0103s0080, Kalax.0103s0089, Kalax.0108s0027, Kalax.0109s0036,
Kalax.0109s0038, Kalax.0109s0078, Kalax.0109s0086, Kalax.0110s0090, Kalax.0111s0023, Kalax.0111s0039, Kalax.0112s0048, Kalax.0112s0065, Kalax.0112s0075, Kalax.0114s0015, Kalax.0115s0021, Kalax.0116s0016, Kalax.0117s0040, Kalax.0117s0102, Kalax.0118s0010, Kalax.0120s0060, Kalax.0124s0012, Kalax.0124s0019, Kalax.0124s0054, Kalax.0126s0079, Kalax.0127s0023, Kalax.0127s0047, Kalax.0127s0055, Kalax.0127s0056, Kalax.0129s0030,
Kalax.0130s0053, Kalax.0131s0010, Kalax.0132s0084, Kalax.0135s0024, Kalax.0135s0049, Kalax.0137s0073, Kalax.0138s0051, Kalax.0139s0048, Kalax.0139s0049, Kalax.0140s0041, Kalax.0143s0028, Kalax.0144s0013, Kalax.0145s0041, Kalax.0148s0022, Kalax.0148s0028, Kalax.0149s0001, Kalax.0149s0029, Kalax.0152s0032, Kalax.0153s0003, Kalax.0154s0036, Kalax.0158s0003, Kalax.0159s0039, Kalax.0160s0012, Kalax.0160s0057, Kalax.0161s0033,
Kalax.0162s0050, Kalax.0162s0071, Kalax.0164s0015, Kalax.0166s0013, Kalax.0166s0041, Kalax.0166s0045, Kalax.0167s0010, Kalax.0167s0061, Kalax.0170s0012, Kalax.0171s0002, Kalax.0176s0054, Kalax.0177s0058, Kalax.0178s0014, Kalax.0178s0060, Kalax.0179s0031, Kalax.0181s0059, Kalax.0182s0052, Kalax.0182s0081, Kalax.0185s0039, Kalax.0187s0021, Kalax.0188s0047, Kalax.0189s0063, Kalax.0189s0069, Kalax.0190s0045, Kalax.0193s0041,
Kalax.0193s0059, Kalax.0195s0052, Kalax.0199s0026, Kalax.0200s0015, Kalax.0200s0018, Kalax.0201s0055, Kalax.0201s0061, Kalax.0202s0006, Kalax.0202s0043, Kalax.0203s0009, Kalax.0203s0021, Kalax.0204s0017, Kalax.0204s0078, Kalax.0205s0045, Kalax.0205s0074, Kalax.0205s0081, Kalax.0211s0033, Kalax.0215s0051, Kalax.0216s0033, Kalax.0217s0020, Kalax.0217s0021, Kalax.0217s0027, Kalax.0218s0059, Kalax.0224s0052, Kalax.0226s0056,
Kalax.0227s0013, Kalax.0230s0023, Kalax.0232s0008, Kalax.0232s0025, Kalax.0233s0004, Kalax.0237s0034, Kalax.0238s0074, Kalax.0239s0058, Kalax.0245s0009, Kalax.0249s0043, Kalax.0250s0019, Kalax.0253s0033, Kalax.0254s0020, Kalax.0255s0003, Kalax.0256s0031, Kalax.0257s0008, Kalax.0263s0033, Kalax.0266s0030, Kalax.0267s0052, Kalax.0267s0069, Kalax.0267s0070, Kalax.0268s0034, Kalax.0268s0044, Kalax.0268s0051, Kalax.0269s0044,
Kalax.0270s0040, Kalax.0270s0044, Kalax.0271s0005, Kalax.0272s0039, Kalax.0273s0022, Kalax.0273s0038, Kalax.0273s0052, Kalax.0277s0017, Kalax.0279s0011, Kalax.0280s0032, Kalax.0284s0010, Kalax.0284s0021, Kalax.0287s0022, Kalax.0289s0056, Kalax.0293s0037, Kalax.0294s0035, Kalax.0295s0021, Kalax.0296s0029, Kalax.0296s0040, Kalax.0298s0045, Kalax.0302s0005, Kalax.0303s0041, Kalax.0304s0019, Kalax.0306s0036, Kalax.0309s0045,
Kalax.0310s0045, Kalax.0310s0059, Kalax.0311s0019, Kalax.0311s0023, Kalax.0313s0030, Kalax.0316s0016, Kalax.0317s0029, Kalax.0319s0007, Kalax.0321s0020, Kalax.0327s0054, Kalax.0330s0015, Kalax.0332s0031, Kalax.0333s0063, Kalax.0335s0053, Kalax.0339s0022, Kalax.0340s0039, Kalax.0341s0029, Kalax.0341s0051, Kalax.0343s0010, Kalax.0343s0022, Kalax.0344s0013, Kalax.0345s0011, Kalax.0345s0026, Kalax.0346s0011, Kalax.0347s0049,
Kalax.0350s0010, Kalax.0356s0006, Kalax.0357s0005, Kalax.0361s0010, Kalax.0363s0036, Kalax.0364s0031, Kalax.0365s0034, Kalax.0366s0044, Kalax.0369s0002, Kalax.0371s0045, Kalax.0375s0041, Kalax.0377s0020, Kalax.0377s0025, Kalax.0378s0010, Kalax.0382s0001, Kalax.0385s0003, Kalax.0385s0021, Kalax.0385s0023, Kalax.0385s0041, Kalax.0391s0019, Kalax.0394s0029, Kalax.0395s0019, Kalax.0395s0031, Kalax.0397s0022, Kalax.0399s0017,
Kalax.0403s0017, Kalax.0403s0037, Kalax.0404s0011, Kalax.0407s0015, Kalax.0411s0013, Kalax.0415s0002, Kalax.0416s0027, Kalax.0417s0027, Kalax.0417s0036, Kalax.0418s0013, Kalax.0420s0045, Kalax.0422s0012, Kalax.0424s0017, Kalax.0427s0016, Kalax.0428s0010, Kalax.0432s0013, Kalax.0432s0028, Kalax.0434s0012, Kalax.0444s0024, Kalax.0446s0005, Kalax.0447s0019, Kalax.0448s0029, Kalax.0448s0031, Kalax.0450s0010, Kalax.0450s0021,
Kalax.0451s0020, Kalax.0453s0002, Kalax.0455s0008, Kalax.0457s0035, Kalax.0462s0030, Kalax.0465s0009, Kalax.0467s0018, Kalax.0473s0018, Kalax.0476s0002, Kalax.0477s0006, Kalax.0479s0016, Kalax.0480s0022, Kalax.0482s0028, Kalax.0483s0013, Kalax.0484s0010, Kalax.0486s0007, Kalax.0487s0028, Kalax.0487s0031, Kalax.0490s0002, Kalax.0492s0046, Kalax.0495s0009, Kalax.0495s0010, Kalax.0496s0016, Kalax.0499s0004, Kalax.0504s0003,
Kalax.0504s0006, Kalax.0508s0023, Kalax.0514s0013, Kalax.0515s0002, Kalax.0529s0027, Kalax.0531s0007, Kalax.0531s0008, Kalax.0531s0009, Kalax.0533s0002, Kalax.0541s0015, Kalax.0542s0003, Kalax.0542s0008, Kalax.0542s0018, Kalax.0549s0030, Kalax.0549s0031, Kalax.0550s0011, Kalax.0551s0006, Kalax.0552s0005, Kalax.0559s0026, Kalax.0565s0009, Kalax.0565s0025, Kalax.0565s0032, Kalax.0568s0003, Kalax.0578s0009, Kalax.0580s0004,
Kalax.0580s0017, Kalax.0584s0003, Kalax.0588s0029, Kalax.0590s0005, Kalax.0590s0018, Kalax.0593s0001, Kalax.0593s0031, Kalax.0594s0009, Kalax.0600s0024, Kalax.0604s0007, Kalax.0605s0001, Kalax.0606s0006, Kalax.0613s0012, Kalax.0618s0013, Kalax.0618s0014, Kalax.0621s0017, Kalax.0623s0020, Kalax.0627s0001, Kalax.0627s0010, Kalax.0629s0009, Kalax.0633s0008, Kalax.0636s0009, Kalax.0645s0002, Kalax.0648s0014, Kalax.0653s0005,
Kalax.0654s0028, Kalax.0661s0032, Kalax.0666s0020, Kalax.0673s0008, Kalax.0683s0014, Kalax.0684s0004, Kalax.0685s0002, Kalax.0688s0005, Kalax.0696s0007, Kalax.0696s0008, Kalax.0697s0011, Kalax.0698s0016, Kalax.0710s0020, Kalax.0713s0022, Kalax.0715s0007, Kalax.0715s0010, Kalax.0715s0012, Kalax.0717s0004, Kalax.0721s0002, Kalax.0729s0006, Kalax.0729s0012, Kalax.0754s0010, Kalax.0755s0007, Kalax.0763s0014, Kalax.0763s0016,
Kalax.0769s0011, Kalax.0771s0003, Kalax.0773s0015, Kalax.0776s0014, Kalax.0776s0024, Kalax.0778s0012, Kalax.0782s0006, Kalax.0783s0017, Kalax.0785s0009, Kalax.0785s0028, Kalax.0791s0018, Kalax.0794s0002, Kalax.0794s0005, Kalax.0802s0002, Kalax.0806s0008, Kalax.0807s0008, Kalax.0814s0005, Kalax.0825s0003, Kalax.0835s0020, Kalax.0842s0003, Kalax.0851s0006, Kalax.0855s0003, Kalax.0857s0008, Kalax.0860s0003, Kalax.0862s0004,
Kalax.0872s0019, Kalax.0873s0007, Kalax.0873s0024, Kalax.0878s0011, Kalax.0883s0006, Kalax.0896s0002, Kalax.0897s0006, Kalax.0905s0008, Kalax.0910s0007, Kalax.0911s0008, Kalax.0928s0017, Kalax.0931s0009, Kalax.0938s0012, Kalax.0945s0010, Kalax.0945s0012, Kalax.0953s0002, Kalax.0956s0008, Kalax.0978s0003, Kalax.0984s0011, Kalax.0990s0007, Kalax.0996s0004, Kalax.1008s0010, Kalax.1008s0013, Kalax.1021s0006, Kalax.1022s0004,
Kalax.1026s0007, Kalax.1059s0001, Kalax.1060s0004, Kalax.1060s0007, Kalax.1065s0003, Kalax.1068s0006, Kalax.1068s0011, Kalax.1074s0012, Kalax.1087s0002, Kalax.1089s0002, Kalax.1105s0008, Kalax.1118s0002, Kalax.1132s0003, Kalax.1142s0006, Kalax.1142s0007, Kalax.1144s0001, Kalax.1155s0009, Kalax.1160s0001, Kalax.1171s0005, Kalax.1191s0006, Kalax.1199s0007, Kalax.1208s0005, Kalax.1209s0007, Kalax.1212s0003, Kalax.1224s0001,
Kalax.1240s0006, Kalax.1245s0001, Kalax.1270s0005, Kalax.1273s0006, Kalax.1274s0007, Kalax.1276s0003, Kalax.1297s0004, Kalax.1309s0001, Kalax.1351s0004, Kalax.1363s0002, Kalax.1363s0005, Kalax.1375s0001, Kalax.1414s0004, Kalax.1414s0005, Kalax.1436s0003, Kalax.1447s0003, Kalax.1489s0002, Kalax.1507s0003, Kalax.1518s0004, Kalax.1546s0002, Kalax.1598s0003, Kalax.1654s0001, Kalax.1715s0004, Kalax.1763s0002, Kalax.1847s0002,
Kalax.2105s0001, Kalax.3165s0001
